Glutathione metabolism in Rhizorhapis suberifaciens

Class: Sulfur metabolism. Proteins placed by automatic annotation (unreviewed entries).

Member: glutathione gamma-glutamate hydrolase (EC 3.4.19.13); gamma-glutamyltransferase (EC 2.3.2.2). Genes: HNQ99_001704 (A0A840HUZ1)
  glutathione + H2O = L-cysteinylglycine + L-glutamate [RHEA:28807]
  an S-substituted glutathione + H2O = an S-substituted L-cysteinylglycine + L-glutamate [RHEA:59468]
  an N-terminal (5-L-glutamyl)-[peptide] + an alpha-amino acid = 5-L-glutamyl amino acid + an N-terminal L-alpha-aminoacyl-[peptide] [RHEA:23904]
